# rabeprazole pharmacodynamics pathway

Organism: Chlorocebus sabaeus
Source: Rat Genome Database Pathway Ontology annotations
Evidence codes: ISO sequence orthology

The pathway of rabeprazole-target interaction and of the biochemical or physiological responses to drug. Rabeprazole is a compound in the class of proton pump inhibitors used in the treatment of acid-related disorders. Genetic variations can cause differences in the response of the organism to the drug.

Genes annotated directly: ISO from SMPDB (11):
- ATP4A (ATPase H+/K+ transporting subunit alpha)
- SST (somatostatin)
- CCKBR (cholecystokinin B receptor)
- SSTR4 (somatostatin receptor 4)
- CA1 (carbonic anhydrase 1)
- HRH2 (histamine receptor H2)
- ATP4B (ATPase H+/K+ transporting subunit beta)
- CHRM3 (cholinergic receptor muscarinic 3)
- CLIC2 (CLIC family member 2)
- SLC26A3 (solute carrier family 26 member 3)
- GAST (gastrin)

Identifier: PW:0001848
Parent terms: is a rabeprazole drug pathway
